Organism: Cryptosporidium meleagridis. Proteins placed by automatic annotation (unreviewed entries).

Sub-pathway: dUMP from dCTP (dUTP route)
Step 2 of 2: dUTP diphosphatase (EC 3.6.1.23). Genes: CmeUKMEL1_03150 (A0A2P4YXR0)
  dUTP + H2O = dUMP + diphosphate + H(+) [RHEA:10248]

Pathway: dUMP biosynthesis (pyrimidine metabolism) in Cryptosporidium meleagridis.
